One subsystem of KBase model GCF_000828895.1, a genome-scale metabolic model of Serpentinimonas raichei: 17 reactions and 17 genes.
The model file names no subsystems; reactions are grouped by the subsystem or pathway that their identifiers have in BiGG, VMH, KEGG or MetaCyc, so a group may be only a fragment of its pathway.

1. ATP:shikimate 3-phosphotransferase, EC 2.7.1.71
   ATP + Shikimate ⇌ ADP + H+ + 3-phosphoshikimate  (cytosol)
   Genes: SRAA_RS01325

2. Phosphoenolpyruvate:3-phosphoshikimate 5-O-(1-carboxyvinyl)-transferase, EC 2.5.1.19
   Phosphoenolpyruvate + 3-phosphoshikimate ⇌ Phosphate + 5-O--1-Carboxyvinyl-3-phosphoshikimate  (cytosol)
   Genes: SRAA_RS07120

3. 5-O-(1-Carboxyvinyl)-3-phosphoshikimate phosphate-lyase (chorismate-forming), EC 4.2.3.5
   5-O--1-Carboxyvinyl-3-phosphoshikimate → Phosphate + Chorismate  (cytosol)
   Genes: SRAA_RS04520

4. Chorismate pyruvate-lyase (amino-accepting), EC 4.1.3.27
   L-Glutamine + Chorismate → Pyruvate + L-Glutamate + H+ + Anthranilate  (cytosol)
   Genes: SRAA_RS10215 and SRAA_RS10225

5. N-(5-Phospho-D-ribosyl)anthranilate:pyrophosphate phosphoribosyl-transferase, EC 2.4.2.18
   Anthranilate + PRPP → PPi + H+ + N-5-phosphoribosyl-anthranilate  (cytosol)
   Genes: SRAA_RS10210

6. N-(5-Phospho-beta-D-ribosyl)anthranilate ketol-isomerase, EC 5.3.1.24
   N-5-phosphoribosyl-anthranilate ⇌ 1-(2-carboxyphenylamino)-1-deoxyribulose 5-phosphate  (cytosol)
   Genes: SRAA_RS08510

7. 1-(2-Carboxyphenylamino)-1-deoxy-D-ribulose-5-phosphate carboxy-lyase(cyclizing), EC 4.1.1.48
   H+ + 1-(2-carboxyphenylamino)-1-deoxyribulose 5-phosphate → H2O + CO2 + Indoleglycerol phosphate  (cytosol)
   Genes: SRAA_RS10205

8. (1S,2R)-1-C-(indol-3-yl)glycerol 3-phosphate D-glyceraldehyde-3-phosphate-lyase, EC 4.1.2.8, 4.2.1.20
   Indoleglycerol phosphate ⇌ Glyceraldehyde3-phosphate + indol  (cytosol)
   Genes: SRAA_RS08515 and SRAA_RS08520

9. L-serine hydro-lyase (adding indole; L-tryptophan-forming), EC 4.2.1.122, 4.2.1.20
   L-Serine + indol → H2O + L-Tryptophan  (cytosol)
   Genes: SRAA_RS08515 and SRAA_RS08520

10. chorismate pyruvate-lyase (amino-accepting; anthranilate-forming), EC 4.1.3.27
   NH3 + Chorismate → H2O + Pyruvate + H+ + Anthranilate  (cytosol)
   Genes: SRAA_RS10215 and SRAA_RS10225

11. Chorismate pyruvatemutase, EC 5.4.99.5
   Chorismate → Prephenate  (cytosol)

12. prephenate hydro-lyase (decarboxylating; phenylpyruvate-forming), EC 4.2.1.51, 4.2.1.91
   H+ + Prephenate → H2O + CO2 + Phenylpyruvate  (cytosol)
   Genes: SRAA_RS07130

13. Prephenate:NAD+ oxidoreductase(decarboxylating), EC 1.3.1.12
   NAD + Prephenate → NADH + CO2 + p-hydroxyphenylpyruvate  (cytosol)

14. Shikimate:NADP+ 3-oxidoreductase, EC 1.1.1.25, 1.1.1.282
   NADP + Shikimate ⇌ NADPH + H+ + 3-Dehydroshikimate  (cytosol)
   Genes: SRAA_RS01135 and SRAA_RS04725

15. Phosphoenolpyruvate:D-erythrose-4-phosphate C-(1-carboxyvinyl)transferase (phosphate hydrolysing, 2-carboxy-2-oxoethyl-forming), EC 2.5.1.54, 4.1.2.15
   H2O + Phosphoenolpyruvate + D-Erythrose4-phosphate → Phosphate + DAHP  (cytosol)
   Genes: SRAA_RS00285 and SRAA_RS11930

16. 2-Dehydro-3-deoxy-D-arabino-heptonate 7-phosphate phosphate-lyase (cyclyzing), EC 4.2.3.4
   DAHP → Phosphate + 5-Dehydroquinate  (cytosol)
   Genes: SRAA_RS01330

17. 3-Dehydroquinate hydro-lyase, EC 4.2.1.10
   5-Dehydroquinate → H2O + 3-Dehydroshikimate  (cytosol)
   Genes: SRAA_RS04525

Genes: SRAA_RS08515, SRAA_RS08520, SRAA_RS01325, SRAA_RS01330, SRAA_RS10215, SRAA_RS10225, SRAA_RS01135, SRAA_RS04725, SRAA_RS07130, SRAA_RS04520, SRAA_RS08510, SRAA_RS10210, SRAA_RS07120, SRAA_RS04525, SRAA_RS00285, SRAA_RS11930, SRAA_RS10205

Subsystem: Phenylalanine, tyrosine and tryptophan biosynthesis